XMP biosynthesis via de novo pathway in Hyphomonas chukchiensis

Class: Purine metabolism. Proteins placed by automatic annotation (unreviewed entries).

Sub-pathway: XMP from IMP
Step 1 of 1: IMP dehydrogenase (EC 1.1.1.205). Genes: guaB (HY30_10465, A0A062UBC6)
  IMP + NAD(+) + H2O = XMP + NADH + H(+) [RHEA:11708]
